# Nucleotide excision repair - Kosmotoga olearia
KEGG pathway kol03420
Organism: Kosmotoga olearia (Prokaryotes > Bacteria > Thermotogota > Kosmotoga)
Derived from the reference map by orthology, which does not show that the pathway is active here.
Class: Genetic Information Processing > Replication and repair

## Genes
  Kole_2155: transcription-repair coupling factor [K03723; EC 5.6.2.4]
  Kole_0046: excinuclease ABC, A subunit [K03701]
  Kole_1730: excinuclease ABC, B subunit [K03702]
  Kole_0329: excinuclease ABC, C subunit [K03703]
  Kole_0133: UvrD/REP helicase [K03657; EC 5.6.2.4]
  Kole_0226: DNA polymerase I [K02335; EC 2.7.7.7]
  Kole_1852: DNA ligase, NAD-dependent [K01972; EC 6.5.1.2]
